A KEGG organism pathway
Organism: Actinomycetospora sp. NBC_00405 (Prokaryotes > Bacteria > Actinomycetota > Actinomycetospora)
Derived from the reference map by orthology, which does not show that the pathway is active here.

Reaction sequence 1:
1) Nitrate <=> Nitrite. Nitrite + Acceptor + H2O <=> Nitrate + Reduced acceptor (R00798, EC 1.7.99.-). Catalysed by assimilatory nitrate reductase catalytic subunit: OG774_21705.
2) Nitrite => Ammonia. Ammonia + 3 NAD+ + 2 H2O <=> Nitrite + 3 NADH + 3 H+ (R00787, EC 1.7.1.4). Catalysed by nitrite reductase [NAD(P)H] small subunit: OG774_21690; nitrite reductase [NAD(P)H] large subunit: nirB (OG774_21695). Alternatively: Ammonia + 3 NADP+ + 2 H2O <=> Nitrite + 3 NADPH + 3 H+ (R00789, EC 1.7.1.4). Catalysed by nitrite reductase [NAD(P)H] small subunit: OG774_21690; nitrite reductase [NAD(P)H] large subunit: nirB.

Further reactions:
* Ammonia => L-Glutamine. ATP + L-Glutamate + Ammonia <=> ADP + Orthophosphate + L-Glutamine (R00253, EC 6.3.1.2). Catalysed by glutamine synthetase: glnA (OG774_02815), glnA (OG774_02845), OG774_09560, glnT (OG774_13730).
* L-Glutamate <=> Ammonia. L-Glutamate + NAD+ + H2O <=> 2-Oxoglutarate + Ammonia + NADH + H+ (R00243, EC 1.4.1.2). Catalysed by glutamate dehydrogenase: OG774_00035.
* L-Glutamate <=> Ammonia. L-Glutamate + NADP+ + H2O <=> 2-Oxoglutarate + Ammonia + NADPH + H+ (R00248, EC 1.4.1.13, 1.4.1.4). Catalysed by glutamate dehydrogenase (NADP+): gdhA (OG774_23365); glutamate synthase (NADPH) large chain: gltB (OG774_06280), gltB (OG774_09140); glutamate synthase (NADPH) small chain: OG774_06275, OG774_09135.
* L-Glutamine => L-Glutamate. 2 L-Glutamate + NADP+ <=> L-Glutamine + 2-Oxoglutarate + NADPH + H+ (R00114, EC 1.4.1.13). Catalysed by glutamate synthase (NADPH) large chain: gltB; glutamate synthase (NADPH) small chain: OG774_06275, OG774_09135.
* CO2 => HCO3-. HCO3- + H+ <=> CO2 + H2O (R10092, EC 4.2.1.1). Catalysed by carbonic anhydrase: OG774_03370, OG774_10245.
* HCO3- + Cyanate => Carbamate. Cyanate + H+ + HCO3- <=> CO2 + Carbamate (R03546, EC 4.2.1.104). Catalysed by cyanate lyase: cynS (OG774_27400).
* 2-Nitropropane => Nitrite. Ethylnitronate + Oxygen + Reduced FMN <=> Acetaldehyde + Nitrite + FMN + H2O (R00025, EC 1.13.12.16). Catalysed by nitronate monooxygenase: OG774_08095.
* Formamide => Ammonia + Formate. Formamide + H2O <=> Formate + Ammonia (R00524, EC 3.5.1.49). Catalysed by formamidase: OG774_02045.
* Nitroalkane => Nitrite. Nitroalkane + H2O + Oxygen <=> Aldehyde + Nitrite + Hydrogen peroxide (R10388, EC 1.7.3.1). Catalysed by nitroalkane oxidase: OG774_11345.
* Nitroalkane => Nitrite. Nitroalkane + H2O + Oxygen <=> Ketone + Nitrite + Hydrogen peroxide (R10389, EC 1.7.3.1). Catalysed by nitroalkane oxidase: OG774_11345.

The pathway described above: Nitrogen metabolism - Actinomycetospora sp. NBC_00405
KEGG pathway acty00910
Class: Metabolism > Energy metabolism

Modules complete in this genome:
* Assimilatory nitrate reduction, nitrate => ammonia (M00531)
